Organism: Entomoplasma freundtii BARC 318, genome GCF_002804205.1 (Mycoplasmota); 4 of 8 orthologous groups of one pathway present.

- Pgl, 6-phosphogluconolactonase (COG0363; EC 3.1.1.31): EFREU_RS00845 (WP_166666732.1, 240 aa)
  6-phospho-D-glucono-1,5-lactone + H2O = 6-phospho-D-gluconate + H(+)
- Rpe, Ribulose-5-phosphate 3-epimerase (COG0036; EC 5.1.3.1): EFREU_RS01230 (WP_100609216.1, 223 aa)
  D-ribulose 5-phosphate = D-xylulose 5-phosphate
- RpiB, Ribose 5-phosphate isomerase B (COG0698; EC 5.3.1.6): EFREU_RS03460 (WP_100609757.1, 151 aa)
  aldehydo-D-ribose 5-phosphate = D-ribulose 5-phosphate
- TktA, Transketolase (COG0021; EC 2.2.1.1): EFREU_RS01685 (WP_100609303.1, 659 aa)
  D-sedoheptulose 7-phosphate + D-glyceraldehyde 3-phosphate = aldehydo-D-ribose 5-phosphate + D-xylulose 5-phosphate
Not found in this genome: Zwf (COG0364), Gnd (COG0362), RpiA (COG0120), TalB (COG0176)

Pathway or system: Pentose phosphate pathway.
